Cell wall polysaccharide biosynthesis in Corynebacterium ureicelerivorans

Class: Cell wall biogenesis. Proteins placed by automatic annotation (unreviewed entries).

Other members. Genes: CUREI_00385 (A0A077HG89)
